# Cell cycle - Caulobacter - Candidatus Bodocaedibacter vickermanii
KEGG pathway pbal04112
Organism: Candidatus Bodocaedibacter vickermanii (Prokaryotes > Bacteria > Alphaproteobacteria > Bodocaedibacter)
Projected from a reference pathway through KEGG orthologs, so not all of it need apply to this organism.
Only part of this genome's gene assignments is listed here.
Class: Cellular Processes > Cell growth and death

Cell cycle progression of Caulobacter crescentus is implemented by an elaborate transcriptional regulatory network. During the life cycle, Caulobacter divides asymmetrically producing two distinct cell types with specialized development programs. The sessile stalked cell immediately initiates a new round of division cycle, whereas the motile swarmer cell remains in the G1 phase for a defined interval before differentiating into the stalked cell and entering into the S phase. The division process is centered around three master regulator proteins, DnaA, GcrA, and CtrA. DnaA and GcrA together drive the synthesis of proteins needed to complete DNA replication. CtrA controls the transcription of a diverse group of genes, which are required for essential morphological, metabolic, and cell cycle events.

Interactions and regulation (reference wiring, genes placed by orthology)
- dnaA induces expression of dnaC.
- cckA activates CPBP_00362 [chpT] by phosphorylation.
- CPBP_00362 [chpT] activates ctrA by phosphorylation.
- ctrA induces expression of ftsQ, ftsZ, ftsA, ftsW and murG.
- The complex of clpP + clpX inhibits ctrA.

Genes
- lon (CPBP_00982): ATP-dependent Lon protease [K01338; EC 3.4.21.53]
- clpP (CPBP_00980): ATP-dependent Clp protease, protease subunit [K01358; EC 3.4.21.92]
- dnaA (CPBP_00001): chromosomal replication initiator protein [K02313]
- dnaC (CPBP_00916): replicative DNA helicase [K02314; EC 5.6.2.3]
- murG (CPBP_01240): UDP-N-acetylglucosamine--N-acetylmuramyl-(pentapeptide) pyrophosphoryl-undecaprenol N-acetylglucosamine transferase [K02563; EC 2.4.1.227]
- ftsZ (CPBP_01107): cell division protein FtsZ [K03531]
- clpX (CPBP_00981): ATP-dependent Clp protease ATP-binding subunit ClpX [K03544]
- ftsW (CPBP_01239): peptidoglycan glycosyltransferase [K03588; EC 2.4.99.28]
- ftsQ (CPBP_01105): cell division protein FtsQ [K03589]
- ftsA (CPBP_01106): cell division protein FtsA [K03590]
- mmpA (CPBP_00700): regulator of sigma E protease [K11749; EC 3.4.24.-]
- ctrA (CPBP_01088): two-component system, cell cycle response regulator CtrA [K13584]
- cckA (CPBP_00888): two-component system, cell cycle sensor histidine kinase and response regulator CckA [K13587; EC 2.7.13.3]
- CPBP_00362: histidine phosphotransferase ChpT [K13588]
